Organism: Eucalyptus grandis
Source: MapMan bin assignment (PLAZA 5.0)

Genes assigned to this bin (1):
- LOC104422079 (zinc finger CCHC domain-containing protein 8)

MapMan bin: RNA processing > RNA surveillance > exosome complex > associated co-factor activities > Nuclear Exosome Targeting (NEXT) activation complex > component ZCCHC8
Identifier: 16.4.1.2.3.3
Parent bin: RNA processing > RNA surveillance > exosome complex > associated co-factor activities > Nuclear Exosome Targeting (NEXT) activation complex
